GDP-alpha-D-mannose biosynthesis in Alteromonas pelagimontana

Class: Nucleotide-sugar biosynthesis. Proteins placed by automatic annotation (unreviewed entries).

Sub-pathway: GDP-alpha-D-mannose from alpha-D-mannose 1-phosphate (GTP route)
Step 1 of 1: mannose-1-phosphate guanylyltransferase (EC 2.7.7.13). Genes: CA267_018025 (A0A6M4MKB0)
  alpha-D-mannose 1-phosphate + GTP + H(+) = GDP-alpha-D-mannose + diphosphate [RHEA:15229]
